Nutrient uptake > sulfur assimilation
Cucumis sativus, MapMan bin assignment (MapMan store resource 536)

Identifier: 25.2
Parent bin: Nutrient uptake
Child terms with annotated genes: Nutrient uptake > sulfur assimilation > sulfate assimilation (9); Nutrient uptake > sulfur assimilation > sulfite detoxification (2)

Nutrient uptake > sulfur assimilation > sulfate assimilation (9):
csav3_4g000200, csav3_1g010690, csav3_3g012820, csav3_3g043250, csav3_1g042860, csav3_6g044100, csav3_3g045740, csav3_2g013360, csav3_6g048960

Nutrient uptake > sulfur assimilation > sulfite detoxification (2):
- csav3_1g013880
- csav3_2g034140
